Lysine metabolism in Brachyspira aalborgi PC5099IV
Subsystem of AGORA2 Brachyspira aalborgi PC5099IV, a genome-scale metabolic model of Brachyspira aalborgi PC5099IV, version 2.01. It holds 5 reactions and 5 genes.

- 2-Oxoglutarate + N6-Acetyl-LL-2,6-diaminoheptanedioate <=> N Acetyl L 2 amino 6 oxopimelate + L-glutamate in the cytosol. Acetyl-L,L-diaminopimelate aminotransferase (EC 2.6.1.-), encoded by Brachyspira_aalborgi_PC5099IV__.RAST.CDS.2094. MetaNetX MNXR36038.
- H2O + N6-Acetyl-LL-2,6-diaminoheptanedioate => LL-2,6-Diaminoheptanedioate + Acetate in the cytosol. N-acetyl-L,L-diaminopimelate deacetylase irreversible, encoded by Brachyspira_aalborgi_PC5099IV__.RAST.CDS.27 or Brachyspira_aalborgi_PC5099IV__.RAST.CDS.1372.
- LL-2,6-Diaminoheptanedioate <=> meso-2,6-Diaminoheptanedioate in the cytosol. diaminopimelate epimerase (EC 5.1.1.7), encoded by Brachyspira_aalborgi_PC5099IV__.RAST.CDS.1576. MetaNetX MNXR1432.
- meso-2,6-Diaminoheptanedioate + H+ => CO2 + L-lysine in the cytosol. diaminopimelate decarboxylase (EC 4.1.1.20), encoded by Brachyspira_aalborgi_PC5099IV__.RAST.CDS.2009. MetaNetX MNXR1430.
- L-2-Amino-6-oxopimelate => H2O + H+ + 2,3,4,5-Tetrahydrodipicolinate in the cytosol. L-2-Amino-6-oxopimelate conversion to 2,3,4,5-Tetrahydrodipicolinate (spontaneous), no gene assigned. MetaNetX MNXR15641.